A KEGG organism pathway
Organism: Bacillus rugosus (Prokaryotes > Bacteria > Bacilli > Bacillus)
Derived from the reference map by orthology, which does not show that the pathway is active here.

Reaction sequence 1:
Step 1: GTP => 2,5-Diamino-6-(5-phospho-D-ribosylamino)pyrimidin-4(3H)-one. GTP + 4 H2O <=> Formate + 2,5-Diamino-6-(5-phospho-D-ribosylamino)pyrimidin-4(3H)-one + 2 Orthophosphate (R00425, EC 3.5.4.25). Catalysed by 3,4-dihydroxy 2-butanone 4-phosphate synthase / GTP cyclohydrolase II: M0696_11495.
Step 2: 2,5-Diamino-6-(5-phospho-D-ribosylamino)pyrimidin-4(3H)-one => 5-Amino-6-(5'-phosphoribosylamino)uracil. 2,5-Diamino-6-(5-phospho-D-ribosylamino)pyrimidin-4(3H)-one + H2O <=> 5-Amino-6-(5'-phosphoribosylamino)uracil + Ammonia (R03459, EC 3.5.4.26). Catalysed by diaminohydroxyphosphoribosylaminopyrimidine deaminase / 5-amino-6-(5-phosphoribosylamino)uracil reductase: ribD (M0696_11505).
Step 3: 5-Amino-6-(5'-phosphoribosylamino)uracil => 5-Amino-6-(5'-phospho-D-ribitylamino)uracil. 5-Amino-6-(5'-phospho-D-ribitylamino)uracil + NADP+ <=> 5-Amino-6-(5'-phosphoribosylamino)uracil + NADPH + H+ (R03458, EC 1.1.1.193). Catalysed by diaminohydroxyphosphoribosylaminopyrimidine deaminase / 5-amino-6-(5-phosphoribosylamino)uracil reductase: ribD.
Step 4: 5-Amino-6-(5'-phospho-D-ribitylamino)uracil => 5-Amino-6-(1-D-ribitylamino)uracil. 5-Amino-6-(5'-phospho-D-ribitylamino)uracil + H2O <=> 5-Amino-6-(1-D-ribitylamino)uracil + Orthophosphate (R07280, EC 3.1.3.104). Catalysed by 5-amino-6-(5-phospho-D-ribitylamino)uracil phosphatase: M0696_02325, yitU (M0696_06145), ywtE (M0696_18185).
Step 5: New starting compound: D-Ribulose 5-phosphate => L-3,4-Dihydroxybutan-2-one 4-phosphate. D-Ribulose 5-phosphate <=> L-3,4-Dihydroxybutan-2-one 4-phosphate + Formate (R07281, EC 4.1.99.12). Catalysed by 3,4-dihydroxy 2-butanone 4-phosphate synthase / GTP cyclohydrolase II: M0696_11495.
Step 6: 5-Amino-6-(1-D-ribitylamino)uracil + L-3,4-Dihydroxybutan-2-one 4-phosphate => 6,7-Dimethyl-8-(D-ribityl)lumazine. 5-Amino-6-(1-D-ribitylamino)uracil + L-3,4-Dihydroxybutan-2-one 4-phosphate <=> 6,7-Dimethyl-8-(D-ribityl)lumazine + 2 H2O + Orthophosphate (R04457, EC 2.5.1.78). Catalysed by 6,7-dimethyl-8-ribityllumazine synthase: ribH (M0696_11490).
Step 7: 6,7-Dimethyl-8-(D-ribityl)lumazine => Riboflavin. 2 6,7-Dimethyl-8-(D-ribityl)lumazine <=> Riboflavin + 5-Amino-6-(1-D-ribitylamino)uracil (R00066, EC 2.5.1.9). Catalysed by riboflavin synthase: ribE (M0696_11500).
Step 8: Riboflavin => FMN. ATP + Riboflavin <=> ADP + FMN (R00549, EC 2.7.1.26). Catalysed by riboflavin kinase / FMN adenylyltransferase: ribF (M0696_09020).
Step 9: FMN => FAD. ATP + FMN <=> Diphosphate + FAD (R00161, EC 2.7.7.2). Catalysed by riboflavin kinase / FMN adenylyltransferase: ribF.

Further reactions:
* FMN => Reduced FMN. Reduced FMN + NAD+ <=> FMN + NADH + H+ (R05705, EC 1.5.1.39). Catalysed by FMN reductase [NAD(P)H]: nfsA (M0696_02230).
* Dimethylallyl phosphate + Reduced FMN => Prenylated FMNH2. Dimethylallyl phosphate + Reduced FMN <=> Prenylated FMNH2 + Orthophosphate (R11225, EC 2.5.1.129). Catalysed by flavin prenyltransferase: M0696_02105.
* FMN => Reduced FMN. Reduced FMN + NADP+ <=> FMN + NADPH + H+ (R05706, EC 1.5.1.38, 1.5.1.39). Catalysed by FMN reductase (NADPH): nfsA (M0696_19345); FMN reductase [NAD(P)H]: nfsA.
* Dimethylallyl diphosphate => Dimethylallyl phosphate. Dimethylallyl diphosphate + H2O <=> Dimethylallyl phosphate + Orthophosphate (R12896, EC 3.6.1.-). Catalysed by ADP-ribose diphosphatase: nudF (M0696_11675).
* Prenol => Dimethylallyl phosphate. Prenol + ATP <=> Dimethylallyl phosphate + ADP (R12897, EC 2.7.1.-). Catalysed by hydroxyethylthiazole kinase: thiM (M0696_19445).

Name of this pathway: Riboflavin metabolism - Bacillus rugosus
KEGG pathway bry00740
Class: Metabolism > Metabolism of cofactors and vitamins

Modules complete in this genome:
* Riboflavin biosynthesis, plants and bacteria, GTP => riboflavin/FMN/FAD (M00125)
